MapMan bin: External stimuli response > light > UV-A/blue light > phototropin-mediated photoperception > regulator kinase (BLUS)
Species: Triticum aestivum
Database: MapMan bin assignment (PLAZA 5.0)
Identifier: 26.1.2.2.2
Parent bin: External stimuli response > light > UV-A/blue light > phototropin-mediated photoperception

Genes assigned to this bin (3):
- LOC123116125 (serine/threonine-protein kinase BLUS1)
- LOC123107004 (serine/threonine-protein kinase BLUS1-like)
- LOC123124754 (serine/threonine-protein kinase BLUS1)
